Organism: Nostoc edaphicum CCNP1411. Proteins placed by automatic annotation (unreviewed entries).

Member: glycine hydroxymethyltransferase (EC 2.1.2.1). Genes: glyA (HUN01_17705, A0A7D7R4B1)
  (6R)-5,10-methylene-5,6,7,8-tetrahydrofolate + glycine + H2O = (6S)-5,6,7,8-tetrahydrofolate + L-serine [RHEA:15481]
Member: methylenetetrahydrofolate reductase (NADH) (EC 1.5.1.54); methylenetetrahydrofolate reductase [NAD(P)H] (EC 1.5.1.20). Genes: HUN01_17180 (A0A7D7LHF8)
  (6S)-5-methyl-5,6,7,8-tetrahydrofolate + NAD(+) = (6R)-5,10-methylene-5,6,7,8-tetrahydrofolate + NADH + H(+) [RHEA:19821]
Member: methylenetetrahydrofolate dehydrogenase (NADP(+)) (EC 1.5.1.5); methenyltetrahydrofolate cyclohydrolase (EC 3.5.4.9). Genes: folD (HUN01_15435, A0A7D7R3Q3)
  (6R)-5,10-methylene-5,6,7,8-tetrahydrofolate + NADP(+) = (6R)-5,10-methenyltetrahydrofolate + NADPH [RHEA:22812]
  (6R)-5,10-methenyltetrahydrofolate + H2O = (6R)-10-formyltetrahydrofolate + H(+) [RHEA:23700]

Pathway: tetrahydrofolate interconversion (one-carbon metabolism) in Nostoc edaphicum CCNP1411.
